lipid metabolism > lipid transfer proteins etc
Eucalyptus grandis, MapMan bin assignment (MapMan 3, Phytozome 201)

Identifier: 11.6
Parent bin: lipid metabolism

Genes assigned to this bin (8):
- EUGRSUZ_A00745
- LOC104425107 (non-specific lipid-transfer protein 1)
- LOC104425108 (non-specific lipid-transfer protein 1)
- LOC104432386 (non-specific lipid-transfer protein 1)
- LOC104432515 (non-specific lipid-transfer protein 1)
- LOC104432533 (non-specific lipid-transfer protein 1)
- LOC104433679 (non-specific lipid transfer protein GPI-anchored 1)
- LOC104449619 (glycolipid transfer protein 3)
